Aromatic Compound degradation in Sphingomonas hengshuiensis WHSC 8
Subsystem of EMBL GEMs Sphingomonas hengshuiensis WHSC 8, a genome-scale metabolic model of Sphingomonas hengshuiensis WHSC 8. It holds 7 reactions and 3 genes.
The model file names no subsystems; reactions are grouped by the subsystem or pathway that their identifiers have in BiGG, VMH, KEGG or MetaCyc, so a group may be only a fragment of its pathway.

reaction | equation | compartment | EC | gene rule | PMID
BSCT: Benzoylsuccinyl-CoA thiolase | CoA + 4 H+ + O-Succinylbenzoyl-CoA ⇌ Succinyl-CoA + Benzoyl-CoA | cytosol | - | - | -
SUCBZT2: Succinyl:4-hydroxybenzoate CoA transferase | 4-Hydroxybenzoate + Succinyl-CoA ⇌ Succinate + 4 hydroxybenoyl CoA | cytosol | - | - | -
BZALDH: Benzyl alcohol dehydrogenase | NAD+ + Benzyl alcohol ⇌ H+ + NADH + Benzaldehyde | cytosol | 1.1.1.90 | WP_044330928.1 | -
BZDH: Benzaldehyde dehydrogenase | H2O + NAD+ + Benzaldehyde → 2 H+ + NADH + Benzoate | cytosol | 1.2.1.29 | - | -
BCOALIG: Benzoate CoA ligase | ATP + CoA + 4 H+ + Benzoate → AMP + Diphosphate + Benzoyl-CoA | cytosol | 6.2.1.25 | WP_044330048.1 | -
VNDH_2: VNDH 2 | H2O + NAD+ + 4-Hydroxybenzaldehyde → 4-Hydroxybenzoate + 2 H+ + NADH | cytosol | 1.2.1.64 | WP_044334219.1 | -
BCOALIG2: 4-hydroxybenzoate--coenzyme A ligase | 4-Hydroxybenzoate + ATP + CoA → AMP + Diphosphate + 4 hydroxybenoyl CoA | cytosol | 6.2.1.27 | WP_044330048.1 | -